Organism: Halovibrio variabilis. Proteins placed by automatic annotation (unreviewed entries).

Member: glycerol-3-phosphate dehydrogenase [NAD(P)(+)] (EC 1.1.1.94); glycerol-3-phosphate dehydrogenase (NAD(+)) (EC 1.1.1.8). Genes: gpsA (HVA01_12420, A0A511ULV3)
  sn-glycerol 3-phosphate + NAD(+) = dihydroxyacetone phosphate + NADH + H(+) [RHEA:11092]
  sn-glycerol 3-phosphate + NADP(+) = dihydroxyacetone phosphate + NADPH + H(+) [RHEA:11096]

Pathway: glycerophospholipid metabolism (membrane lipid metabolism) in Halovibrio variabilis.
